Type IV secretion system in Rugamonas DEMB1

Genome GCF_029834475.1 (Betaproteobacteria); 8 of 18 orthologous groups present.

- VirB2, Type IV secretion/DNA transfer system pilin VirB2/TrbC (COG3838): QC826_RS22965 (WP_279762621.1, 92 aa)
- VirB3, Type IV secretion system core protein VirB3 (COG3702): QC826_RS22970 (WP_279762622.1, 106 aa)
- VirB4, Type IV secretion system ATPase VirB4 (COG3451): QC826_RS22975 (WP_279762623.1, 734 aa), QC826_RS22980 (WP_279762624.1, 59 aa)
- VirB6, Type IV secretion/DNA transfer system core protein VirB6, VirB6//TrbL family (COG3704): QC826_RS22990 (WP_279762626.1, 393 aa)
- VirB8, Type IV secretion/DNA transfer system core protein VirB8 (COG3736): QC826_RS22995 (WP_279762627.1, 235 aa)
- VirB9, Type IV secretion/DNA transfer system protein VirB9/TraO/TrbG/CagX (COG3504): QC826_RS23000 (WP_279762628.1, 274 aa)
- VirB10, Type IV secretion/DNA transfer system protein VirB10/TraF (COG2948): QC826_RS23005 (WP_279762629.1, 362 aa)
- VirB11, Type IV secretion system ATPase VirB11/Archaellum biosynthesis ATPase ArlI/FlaI (COG0630): QC826_RS23010 (WP_279762630.1, 344 aa)
Not found in this genome: VirB1 (COG6031), VirB5 (COG6032), VirB7 (COG6033), VirD2 (COG3843), VirD4 (COG3505), VirJ (COG3946), TraF (COG4959), TrbD (COG5268), TrbF (COG3701), TrbL (COG3846)
